Beta-alanine biosynthesis in Chrysolophus pictus

Class: Amino-acid biosynthesis. Proteins placed by automatic annotation (unreviewed entries).

Member: dihydropyrimidine dehydrogenase (NADP(+)) (EC 1.3.1.2). Genes: ENSCPIG00010007956.1 (A0A8C3LH48)
  5,6-dihydrouracil + NADP(+) = uracil + NADPH + H(+) [RHEA:18093]
  5,6-dihydrothymine + NADP(+) = thymine + NADPH + H(+) [RHEA:58284]
